Pathway: Steroid degradation - Paraneptunicella aestuarii
KEGG pathway paew00984
Organism: Paraneptunicella aestuarii (Prokaryotes > Bacteria > other Gammaproteobacteria > Paraneptunicella)
The steps and any description are KEGG's general ones. This genome's genes are matched to them by orthology.
Class: Metabolism > Xenobiotics biodegradation and metabolism

## Reactions
* 3-[(3aS,4S,5R,7aS)-5-Hydroxy-7a-methyl-1-oxooctahydro-1H-inden-4-yl]-3-oxopropanoyl-CoA => Acetyl-CoA + (3aS,4S,5R,7aS)-5-Hydroxy-7a-methyl-1-oxooctahydro-1H-indene-4-carboxyl-CoA. 3-[(3aS,4S,5R,7aS)-5-Hydroxy-7a-methyl-1-oxooctahydro-1H-inden-4-yl]-3-oxopropanoyl-CoA + CoA <=> (3aS,4S,5R,7aS)-5-Hydroxy-7a-methyl-1-oxooctahydro-1H-indene-4-carboxyl-CoA + Acetyl-CoA (R13479, EC 2.3.1.16). Catalysed by acetyl-CoA acyltransferase: fadA (KIH87_00995), fadI (KIH87_07100).
* 9-Carboxy-6-methyl-3,7-dioxononanoyl-CoA => Acetyl-CoA + 7-Carboxy-4-methyl-5-oxoheptanoyl-CoA. 9-Carboxy-6-methyl-3,7-dioxononanoyl-CoA + CoA <=> 7-Carboxy-4-methyl-5-oxoheptanoyl-CoA + Acetyl-CoA (R13483, EC 2.3.1.16). Catalysed by acetyl-CoA acyltransferase: fadA, fadI.
* 3,24-Dioxocholest-4-en-26-oyl-CoA => Propanoyl-CoA + 3-Oxochol-4-en-24-oyl-CoA. 3,24-Dioxocholest-4-en-26-oyl-CoA + CoA <=> 3-Oxochol-4-en-24-oyl-CoA + Propanoyl-CoA (R13467, EC 2.3.1.16). Catalysed by acetyl-CoA acyltransferase: fadA, fadI.
* 3,22-Dioxochol-4-en-24-oyl-CoA => Acetyl-CoA + 3-Oxopregnene-20-carboxyl-CoA. 3,22-Dioxochol-4-en-24-oyl-CoA + CoA <=> 3-Oxopregnene-20-carboxyl-CoA + Acetyl-CoA (R13471, EC 2.3.1.16). Catalysed by acetyl-CoA acyltransferase: fadA, fadI.
